Enzyme classification > EC_4 lyases > EC_4.3 carbon-nitrogen lyase
Daucus carota, MapMan bin assignment (PLAZA 5.0)

Identifier: 50.4.3
Parent bin: Enzyme classification > EC_4 lyases

Genes assigned to this bin (14):
- DCAR_008231
- DCAR_008232
- DCAR_008233
- DCAR_011594
- DCAR_011595
- DCAR_011940
- DCAR_013637
- DCAR_014310
- DCAR_015118
- DCAR_020557
- DCAR_020558
- DCAR_020559
- DCAR_022675
- DCAR_028433
